# Chromatin organisation > DNA methylation > RNA-directed DNA methylation (RdDM) pathway > non-canonical RdDM pathway > siRNA-binding factor (AGO2)

Organism: Lactuca sativa
Source: MapMan bin assignment (PLAZA 5.0)

Genes assigned to this bin (2):
- Lsat_1_v5_gn_4_22000
- Lsat_1_v5_gn_4_22040

Identifier: 12.5.1.15.2
Parent bin: Chromatin organisation > DNA methylation > RNA-directed DNA methylation (RdDM) pathway > non-canonical RdDM pathway
